MapMan bin: RNA processing > organelle machinery > plastidial mRNA stabilisation > ribonucleoprotein (CP33a)
Species: Calamus simplicifolius
Database: MapMan bin assignment (PLAZA 5.0)
Identifier: 16.11.2.3
Parent bin: RNA processing > organelle machinery > plastidial mRNA stabilisation

Genes assigned to this bin (1):
- CALSI_Maker00003912
